A KEGG organism pathway
Organism: Thermococcus aggregans (Prokaryotes > Archaea > Methanobacteriota > Thermococcus)
Derived from the reference map by orthology, which does not show that the pathway is active here.
Only part of this genome's gene assignments is listed here.

## Reaction sequence 1 (genes listed for only part of it)
Step 1: D-Glucose 1-phosphate => dTDP-glucose. Reaction R02328.
Step 2: dTDP-glucose => dTDP-4-oxo-6-deoxy-D-glucose. dTDP-glucose <=> dTDP-4-oxo-6-deoxy-D-glucose + H2O (R06513, EC 4.2.1.46). Catalysed by dTDP-glucose 4,6-dehydratase: rfbB (NF865_02100).
Step 3: dTDP-4-oxo-6-deoxy-D-glucose <=> dTDP-4-dehydro-beta-L-rhamnose (R06514, EC 5.1.3.13). Catalysed by dTDP-4-dehydrorhamnose 3,5-epimerase: rfbC (NF865_02120).
Step 4: dTDP-4-dehydro-beta-L-rhamnose => dTDP-L-rhamnose. dTDP-L-rhamnose + NADP+ <=> dTDP-4-dehydro-beta-L-rhamnose + NADPH + H+ (R02777, EC 1.1.1.133). Catalysed by dTDP-4-dehydrorhamnose reductase: rfbD (NF865_02145).

## Further reactions
  UDP-N-acetyl-alpha-D-glucosamine <=> UDP-N-acetyl-D-mannosamine (R00420, EC 5.1.3.14). Catalysed by UDP-N-acetylglucosamine 2-epimerase (non-hydrolysing): wecB (NF865_02865).
  D-Glucose 1-phosphate <=> UDP-glucose. UTP + D-Glucose 1-phosphate <=> Diphosphate + UDP-glucose (R00289, EC 2.7.7.9). Catalysed by UTP--glucose-1-phosphate uridylyltransferase: galU (NF865_02230).

The pathway described above: O-Antigen nucleotide sugar biosynthesis - Thermococcus aggregans
KEGG pathway tagg00541
Class: Metabolism > Glycan biosynthesis and metabolism

## Modules complete in this genome
  dTDP-L-Rha biosynthesis, Glc-1P => dTDP-L-Rha (M00793)
  UDP-ManNAcA biosynthesis, UDP-GlcNAc => UDP-ManNAcA (M01014)
